N-Glycan biosynthesis - Saccharomyces eubayanus
KEGG pathway seub00510
Organism: Saccharomyces eubayanus (Eukaryotes > Fungi > Ascomycetes > Saccharomycetes)
Derived from the reference map by orthology, which does not show that the pathway is active here.
Class: Metabolism > Glycan biosynthesis and metabolism

N-glycan precursor biosynthesis (module M00055, complete in this genome)
(1) Dolichyl phosphate => N-Acetyl-D-glucosaminyldiphosphodolichol. UDP-N-acetyl-alpha-D-glucosamine + Dolichyl phosphate <=> UMP + N-Acetyl-D-glucosaminyldiphosphodolichol (R05969, EC 2.7.8.15). Catalysed by UDP-N-acetylglucosamine--dolichyl-phosphate N-acetylglucosaminephosphotransferase: DI49_1267.
(2) N-Acetyl-D-glucosaminyldiphosphodolichol => N,N'-Chitobiosyldiphosphodolichol. UDP-N-acetyl-D-glucosamine + N-Acetyl-D-glucosaminyldiphosphodolichol <=> UDP + N,N'-Chitobiosyldiphosphodolichol (R05970, EC 2.4.1.141). Catalysed by beta-1,4-N-acetylglucosaminyltransferase: DI49_1920; beta-1,4-N-acetylglucosaminyltransferase: DI49_1102.
(3) N,N'-Chitobiosyldiphosphodolichol => (GlcNAc)2 (Man)1 (PP-Dol)1. GDP-D-mannose + N,N'-Chitobiosyldiphosphodolichol <=> GDP + G00003 (R05972, EC 2.4.1.142). Catalysed by beta-1,4-mannosyltransferase: DI49_1141.
(4) (GlcNAc)2 (Man)1 (PP-Dol)1 => (GlcNAc)2 (Man)2 (PP-Dol)1. GDP-D-mannose + G00003 <=> GDP + G00004 (R05973, EC 2.4.1.132). Catalysed by alpha-1,3/alpha-1,6-mannosyltransferase: DI49_1904.
(5) (GlcNAc)2 (Man)2 (PP-Dol)1 => (GlcNAc)2 (Man)3 (PP-Dol)1. GDP-D-mannose + G00004 <=> GDP + G00005 (R06238, EC 2.4.1.257). Catalysed by alpha-1,3/alpha-1,6-mannosyltransferase: DI49_1904.
(6) (GlcNAc)2 (Man)3 (PP-Dol)1 => (GlcNAc)2 (Man)4 (PP-Dol)1. G00005 + GDP-D-mannose <=> G10526 + GDP (R06127, EC 2.4.1.131). Catalysed by alpha-1,2-mannosyltransferase: DI49_4682.
(7) (GlcNAc)2 (Man)4 (PP-Dol)1 => (GlcNAc)2 (Man)5 (PP-Dol)1. G10526 + GDP-D-mannose <=> G00006 + GDP (R06128, EC 2.4.1.131). Catalysed by alpha-1,2-mannosyltransferase: DI49_4682.
(8) (GlcNAc)2 (Man)5 (PP-Dol)1 => (GlcNAc)2 (Man)6 (PP-Dol)1. Dolichyl phosphate D-mannose + G00006 <=> Dolichyl phosphate + G10595 (R06258, EC 2.4.1.258). Catalysed by alpha-1,3-mannosyltransferase: DI49_0105.
(9) (GlcNAc)2 (Man)6 (PP-Dol)1 => (GlcNAc)2 (Man)7 (PP-Dol)1. Dolichyl phosphate D-mannose + G10595 <=> Dolichyl phosphate + G10596 (R06259, EC 2.4.1.259). Catalysed by alpha-1,2-mannosyltransferase: DI49_4525.
(10) (GlcNAc)2 (Man)7 (PP-Dol)1 => (GlcNAc)2 (Man)8 (PP-Dol)1. Dolichyl phosphate D-mannose + G10596 <=> Dolichyl phosphate + G10597 (R06260, EC 2.4.1.260). Catalysed by alpha-1,6-mannosyltransferase: DI49_4762.
(11) (GlcNAc)2 (Man)8 (PP-Dol)1 => (GlcNAc)2 (Man)9 (PP-Dol)1. Dolichyl phosphate D-mannose + G10597 <=> Dolichyl phosphate + G00007 (R06261, EC 2.4.1.261). Catalysed by alpha-1,2-mannosyltransferase: DI49_4525.
(12) From the substrate of step 1: Dolichyl phosphate => Dolichyl beta-D-glucosyl phosphate. UDP-glucose + Dolichyl phosphate <=> UDP + Dolichyl beta-D-glucosyl phosphate (R01005, EC 2.4.1.117). Catalysed by dolichyl-phosphate beta-glucosyltransferase: DI49_5241.
(13) Dolichyl beta-D-glucosyl phosphate + (GlcNAc)2 (Man)9 (PP-Dol)1 => (Glc)1 (GlcNAc)2 (Man)9 (PP-Dol)1. Dolichyl D-glucosyl phosphate + G00007 <=> Dolichyl phosphate + G10598 (R06262, EC 2.4.1.267). Catalysed by alpha-1,3-glucosyltransferase: DI49_2404.
(14) (Glc)1 (GlcNAc)2 (Man)9 (PP-Dol)1 => (Glc)2 (GlcNAc)2 (Man)9 (PP-Dol)1. Dolichyl D-glucosyl phosphate + G10598 <=> Dolichyl phosphate + G10599 (R06263, EC 2.4.1.265). Catalysed by alpha-1,3-glucosyltransferase: DI49_4910.
(15) (Glc)2 (GlcNAc)2 (Man)9 (PP-Dol)1 => (Glc)3 (GlcNAc)2 (Man)9 (PP-Dol)1. Dolichyl D-glucosyl phosphate + G10599 <=> Dolichyl phosphate + G00008 (R06264, EC 2.4.1.256). Catalysed by alpha-1,2-glucosyltransferase: DI49_2191.

N-glycan precursor trimming (module M00073, complete in this genome)
(1) (Glc)3 (GlcNAc)2 (Man)9 (Asn)1 => (Glc)2 (GlcNAc)2 (Man)9 (Asn)1. H2O + G00009 <=> beta-D-Glucose + G00171 (R05979, EC 3.2.1.106). Catalysed by mannosyl-oligosaccharide glucosidase: DI49_1941.
(2) (Glc)2 (GlcNAc)2 (Man)9 (Asn)1 => (Glc)1 (GlcNAc)2 (Man)9 (Asn)1. H2O + G00171 <=> D-Glucose + G00010 (R05980, EC 3.2.1.207). Catalysed by mannosyl-oligosaccharide alpha-1,3-glucosidase: DI49_1252.
(3) (Glc)1 (GlcNAc)2 (Man)9 (Asn)1 => (GlcNAc)2 (Man)9 (Asn)1. H2O + G00010 <=> D-Glucose + G00011 (R05981, EC 3.2.1.207). Catalysed by mannosyl-oligosaccharide alpha-1,3-glucosidase: DI49_1252.
(4) (GlcNAc)2 (Man)9 (Asn)1 => (GlcNAc)2 (Man)8 (Asn)1. H2O + G00011 <=> D-Mannose + G10694 (R06722, EC 3.2.1.209). Catalysed by endoplasmic reticulum Man9GlcNAc2 1,2-alpha-mannosidase: DI49_3139.
(5) (GlcNAc)2 (Man)8 (Asn)1 => (GlcNAc)2 (Man)5 (Asn)1. G10694 + 3 H2O <=> G00012 + 3 D-Mannose (R12479, EC 3.2.1.113). Catalysed by mannosyl-oligosaccharide alpha-1,2-mannosidase: DI49_3585.

Further reactions
* (Glc)3 (GlcNAc)2 (Man)9 (PP-Dol)1 + Protein asparagine => Dolichyl diphosphate + (Glc)3 (GlcNAc)2 (Man)9 (Asn)1. Protein asparagine + G00008 <=> Dolichyl diphosphate + G00009 (R05976, EC 2.4.99.18). Catalysed by dolichyl-diphosphooligosaccharide---protein glycosyltransferase subunit 4: DI49_0851; dolichyl-diphosphooligosaccharide---protein glycosyltransferase: DI49_1945; dolichyl-diphosphooligosaccharide---protein glycosyltransferase subunit 1 (ribophorin I): DI49_3015; dolichyl-diphosphooligosaccharide---protein glycosyltransferase subunit 2 (ribophorin II): DI49_4234; dolichyl-diphosphooligosaccharide---protein glycosyltransferase subunit DAD1/OST2: DI49_4940; dolichyl-diphosphooligosaccharide---protein glycosyltransferase subunit 3/6: DI49_4070, DI49_4923; dolichyl-diphosphooligosaccharide---protein glycosyltransferase subunit DDOST/WBP1: DI49_1394.
* Dolichol => Dolichyl phosphate. CTP + Dolichol <=> CDP + Dolichyl phosphate (R01018, EC 2.7.1.108). Catalysed by dolichol kinase: DI49_4100.
* GDP-mannose + Dolichyl phosphate => Dolichyl phosphate D-mannose. GDP-mannose + Dolichyl phosphate <=> GDP + Dolichyl phosphate D-mannose (R01009, EC 2.4.1.83). Catalysed by dolichol-phosphate mannosyltransferase: DI49_5627.
* Dolichyl diphosphate => Dolichyl phosphate. Dolichyl diphosphate + H2O <=> Dolichyl phosphate + Orthophosphate (R01004, EC 3.6.1.43). Catalysed by dolichyldiphosphatase: DI49_1999.
* Polyprenol => Dolichol. Dolichol + NADP+ <=> Polyprenol + NADPH + H+ (R12299, EC 1.3.1.94). Catalysed by 3-oxo-5-alpha-steroid 4-dehydrogenase 3 / polyprenol reductase: DI49_2730.
* ditrans,polycis-Polyprenal => Dolichal. Dolichal + NADP+ <=> ditrans,polycis-Polyprenal + NADPH + H+ (R13444, EC 1.3.1.94). Catalysed by 3-oxo-5-alpha-steroid 4-dehydrogenase 3 / polyprenol reductase: DI49_2730.

Interactions and regulation (reference wiring, genes placed by orthology)
* Key: -> activation, -| inhibition, => induced expression, =| repressed expression, --- binding, -+- dissociation, ..> indirect effect, -/- lost interaction, ... state change.
* DI49_3139 [MAN1B] is linked to DI49_3585 [MAN1A_C] (relation type not given)

Modules complete in this genome
* N-glycan precursor biosynthesis (M00055)
* N-glycosylation by oligosaccharyltransferase (M00072)
* N-glycan precursor trimming (M00073)
* N-glycan biosynthesis, high-mannose type (M00074)
